# Cellular respiration > glycolysis > cytosolic glycolysis > glyceraldehyde 3-phosphate dehydrogenase activities

Organism: Capsicum annuum
Source: MapMan bin assignment (PLAZA 5.0)

Cellular respiration > glycolysis > cytosolic glycolysis > glyceraldehyde 3-phosphate dehydrogenase activities > NAD-dependent glyceraldehyde 3-phosphate dehydrogenase (2):
- CAN.G13.3
- CAN.G205.18

Cellular respiration > glycolysis > cytosolic glycolysis > glyceraldehyde 3-phosphate dehydrogenase activities > NADP-dependent glyceraldehyde 3-phosphate dehydrogenase (1):
- CAN.G1424.2

Identifier: 2.1.1.4
Parent bin: Cellular respiration > glycolysis > cytosolic glycolysis
Child terms with annotated genes: Cellular respiration > glycolysis > cytosolic glycolysis > glyceraldehyde 3-phosphate dehydrogenase activities > NAD-dependent glyceraldehyde 3-phosphate dehydrogenase (2); Cellular respiration > glycolysis > cytosolic glycolysis > glyceraldehyde 3-phosphate dehydrogenase activities > NADP-dependent glyceraldehyde 3-phosphate dehydrogenase (1)
